Pathway: Secondary bile acid biosynthesis - Halopseudomonas maritima
KEGG pathway harr00121
Organism: Halopseudomonas maritima (Prokaryotes > Bacteria > other Gammaproteobacteria > Halopseudomonas)
Projected from a reference pathway through KEGG orthologs, so not all of it need apply to this organism.
Class: Metabolism > Lipid metabolism

Genes
* HV822_17970: glucose 1-dehydrogenase [K00076; EC 1.1.1.159]
